Coenzyme A biosynthesis in Starkeya nomas

Class: Cofactor biosynthesis. Proteins placed by automatic annotation (unreviewed entries).

Sub-pathway: CoA from (R)-pantothenate
Step 1 of 5: pantothenate kinase (EC 2.7.1.33). Genes: coaA (STARVERO_03818, A0A5S9Q0J6)
  (R)-pantothenate + ATP = (R)-4'-phosphopantothenate + ADP + H(+) [RHEA:16373]
Step 3 of 5: phosphopantothenoylcysteine decarboxylase (EC 4.1.1.36); phosphopantothenate--cysteine ligase (CTP) (EC 6.3.2.5). Genes: coaBC (STARVERO_00246, A0A5S9NDU1)
  N-[(R)-4-phosphopantothenoyl]-L-cysteine + H(+) = (R)-4'-phosphopantetheine + CO2 [RHEA:16793]
  (R)-4'-phosphopantothenate + L-cysteine + CTP = N-[(R)-4-phosphopantothenoyl]-L-cysteine + CMP + diphosphate + H(+) [RHEA:19397]
Step 4 of 5: pantetheine-phosphate adenylyltransferase (EC 2.7.7.3). Genes: coaD (STARVERO_01310, A0A5S9NLQ3)
  (R)-4'-phosphopantetheine + ATP + H(+) = 3'-dephospho-CoA + diphosphate [RHEA:19801]
Step 5 of 5: dephospho-CoA kinase (EC 2.7.1.24). Genes: coaE (STARVERO_03802, A0A5S9PZG3)
  3'-dephospho-CoA + ATP = ADP + CoA + H(+) [RHEA:18245]
